# Bacterial chemotaxis - Agrobacterium cucumeris
KEGG pathway acuc02030
Organism: Agrobacterium cucumeris (Prokaryotes > Bacteria > Alphaproteobacteria > Agrobacterium)
Genes are placed on KEGG's reference pathway by orthology. The organism may not use every step.
Class: Cellular Processes > Cell motility

Chemotaxis is the process by which cells sense chemical gradients in their environment and then move towards more favorable conditions. In chemotaxis, events at the receptors control autophosphorylation of the CheA histidine kinase, and the phosphohistidine is the substrate for the response regulator CheY, which catalyzes the transfer of the phosphoryl group to a conserved aspartate. The resulting CheY-P can interact with the switch mechanism in the motor. This interaction causes a change in behavior, such as in direction or speed of rotation of flagella.

[Interactions and regulation (reference wiring, genes placed by orthology)]
KZ699_01110 [cheA] activates cheY1/cheY2 and cheB by phosphorylation.
cheB activates and inhibits KZ699_00245 [mcp] group (KZ699_00245 [mcp], KZ699_00310 [mcp], KZ699_01095 [mcp], KZ699_01155 [mcp], KZ699_01720 [mcp], KZ699_02190 [mcp], KZ699_03770 [mcp], KZ699_04420 [mcp], KZ699_08110 [mcp], KZ699_09325 [mcp], KZ699_09555 [mcp], KZ699_10235 [mcp], KZ699_11700 [mcp], KZ699_14590 [mcp], KZ699_14915 [mcp], KZ699_16150 [mcp], KZ699_18480 [mcp], KZ699_19425 [mcp], KZ699_24125 [mcp], KZ699_25335 [mcp], KZ699_26000 [mcp], KZ699_26060 [mcp], KZ699_26205 [mcp]) by demethylation.
KZ699_00245 [mcp] group activates the complex of KZ699_08865 [cheW]/KZ699_11695 [cheW] + KZ699_01110 [cheA].
cheY1/cheY2 acts indirectly on the complex of fliN + KZ699_01335 [fliM] + fliG.
The complex of fliN + KZ699_01335 [fliM] + fliG acts indirectly on the complex of motA + KZ699_01370 [motB].
cheD activates KZ699_00245 [mcp] group.
cheR activates and inhibits KZ699_00245 [mcp] group by methylation.
fliN inhibits cheY1/cheY2 by dephosphorylation.
D-Ribose activates KZ699_08055 [rbsB] group (KZ699_08055 [rbsB], KZ699_12685 [rbsB], KZ699_15445 [rbsB], KZ699_19465 [rbsB], KZ699_20505 [rbsB], KZ699_21555 [rbsB], KZ699_21830 [rbsB], KZ699_23550 [rbsB], KZ699_26015 [rbsB], KZ699_26200 [rbsB]).
Dipeptide activates KZ699_20890 [dppA].

[Genes]
KZ699_00245: methyl-accepting chemotaxis protein [K03406]
KZ699_00310: HAMP domain-containing protein [K03406]
KZ699_01095: globin-coupled sensor protein [K03406]
KZ699_01155: methyl-accepting chemotaxis protein [K03406]
KZ699_01720: cache domain-containing protein [K03406]
KZ699_02190: CHASE3 domain-containing protein [K03406]
KZ699_03770: globin-coupled sensor protein [K03406]
KZ699_04420: HAMP domain-containing methyl-accepting chemotaxis protein [K03406]
KZ699_08110: cache domain-containing protein [K03406]
KZ699_09325: HAMP domain-containing protein [K03406]
KZ699_09555: methyl-accepting chemotaxis protein [K03406]
KZ699_10235: methyl-accepting chemotaxis protein [K03406]
KZ699_11700: PAS domain-containing protein [K03406]
KZ699_14590: methyl-accepting chemotaxis protein [K03406]
KZ699_14915: PAS domain-containing methyl-accepting chemotaxis protein [K03406]
KZ699_16150: methyl-accepting chemotaxis protein [K03406]
KZ699_18480: methyl-accepting chemotaxis protein [K03406]
KZ699_19425: methyl-accepting chemotaxis protein [K03406]
KZ699_24125: methyl-accepting chemotaxis protein [K03406]
KZ699_25335: globin-coupled sensor protein [K03406]
KZ699_26000: methyl-accepting chemotaxis protein [K03406]
KZ699_26060: HAMP domain-containing protein [K03406]
KZ699_26205: HAMP domain-containing protein [K03406]
KZ699_08055: sugar ABC transporter substrate-binding protein [K10439]
KZ699_12685: ABC transporter substrate-binding protein [K10439]
KZ699_15445: substrate-binding domain-containing protein [K10439]
KZ699_19465: substrate-binding domain-containing protein [K10439]
KZ699_20505: ABC transporter substrate-binding protein [K10439]
KZ699_21555: ABC transporter substrate-binding protein [K10439]
KZ699_21830: substrate-binding domain-containing protein [K10439]
KZ699_23550: substrate-binding domain-containing protein [K10439]
KZ699_26015: ABC transporter substrate-binding protein [K10439]
KZ699_26200: substrate-binding domain-containing protein [K10439]
KZ699_20890: ABC transporter substrate-binding protein [K12368]
KZ699_01110: chemotaxis protein CheA [K03407; EC 2.7.13.3]
KZ699_08865: chemotaxis protein CheW [K03408]
KZ699_11695: chemotaxis protein CheW [K03408]
cheY1 (KZ699_01105): chemotaxis response regulator CheY1 [K03413]
cheY2 (KZ699_01125): chemotaxis response regulator CheY2 [K03413]
cheB (KZ699_01120): protein-glutamate O-methylesterase CheB [K03412; EC 3.1.1.61, 3.5.1.44]
cheD (KZ699_01130): chemoreceptor glutamine deamidase CheD [K03411; EC 3.5.1.44]
cheR (KZ699_01115): protein-glutamate O-methylesterase CheR [K00575; EC 2.1.1.80]
fliG (KZ699_01345): flagellar motor switch protein FliG [K02410]
KZ699_01335: FliM/FliN family flagellar motor switch protein [K02416]
fliN (KZ699_01340): flagellar motor switch protein FliN [K02417]
motA (KZ699_01330): flagellar motor stator protein MotA [K02556]
KZ699_01370: MotB family protein [K02557]
